Organism: Aurantimonas aggregata. Proteins placed by automatic annotation (unreviewed entries).

Member: carnitine 3-dehydrogenase (EC 1.1.1.108). Genes: GTW51_16150 (A0A6L9MK79)
  carnitine + NAD(+) = 3-dehydrocarnitine + NADH + H(+) [RHEA:19265]

Pathway: carnitine metabolism (amine and polyamine metabolism) in Aurantimonas aggregata.
